Carbohydrates and related molecules in Tetragenococcus halophilus NBRC 12172
Subsystem of EMBL GEMs Tetragenococcus halophilus NBRC 12172, a genome-scale metabolic model of Tetragenococcus halophilus NBRC 12172. It holds 13 reactions and 11 genes.
The model file names no subsystems; reactions are grouped by the subsystem or pathway that their identifiers have in BiGG, VMH, KEGG or MetaCyc, so a group may be only a fragment of its pathway.

1. Arabinose reductase, EC 1.1.1.2, 1.1.1.21
   L-Arabinose + H+ + NADPH <=> NADP+ + L Arabinitol  (cytosol)
   Genes: WP_014125531.1 or WP_050989791.1

2. Beta glucosidase  cellobiose, EC 3.2.1.21, 3.2.1.74
   H2O + Cellobiose => 2 D-Glucose  (extracellular space)
   Genes: WP_014123984.1

3. Beta glucosidase  methyl alpha D glucoside, EC 3.2.1.21
   H2O + Alpha Methyl D glucoside => D-Glucose + Methanol  (extracellular space)
   Genes: WP_014123984.1

4. Beta glucosidase, EC 3.2.1.21
   H2O + Beta Methylglucoside => D-Glucose + Methanol  (extracellular space)
   Genes: WP_014123984.1

5. Galactarate dehydratase, EC 4.2.1.42
   D Galactarate => H2O + 5 Dehydro 4 deoxy D glucarate  (cytosol)
   Genes: AC806_RS02535 [WP_014123923_1]

6. 5 dehydro 4 deoxyglucarate aldolase, EC 4.1.2.20
   5 Dehydro 4 deoxy D glucarate => Pyruvate + 2 Hydroxy 3 oxopropanoate  (cytosol)

7. 2 hydroxy 3 oxopropionate reductase  NAD, EC 1.1.1, 1.1.1.60
   (R)-Glycerate + NAD+ <=> H+ + NADH + 2 Hydroxy 3 oxopropanoate  (cytosol)
   Genes: WP_014125312.1

8. Glucarate dehydratase, EC 4.2.1.40
   D-Glucarate => H2O + 5 Dehydro 4 deoxy D glucarate  (cytosol)
   Genes: AC806_RS02545 [WP_041591897_1]

9. Glyoxalate carboligase, EC 4.1.1.47
   2 Glyoxylate + H+ => CO2 + 2 Hydroxy 3 oxopropanoate  (cytosol)
   Genes: WP_014124037.1

10. Gluconokinase, EC 2.7.1.12
   ATP + D Gluconate => 6-Phospho-D-gluconate + ADP + H+  (cytosol)
   Genes: gntK [WP_014123973_1]

11. Maltodextrin glucosidase  dextrin
   2 H2O + Dextrin => 2 D-Glucose  (cytosol)
   Genes: WP_014124398.1

12. B phosphoglucomutase, EC 5.4.2.6
   Beta D glucose 6 phosphate <=> Beta D Glucose 1 phosphate  (cytosol)
   Genes: pgmB [WP_014123437_1]

13. Salicin 6 phosphate glucohydrolase, EC 3.2.1.86
   H2O + Salicin 6-phosphate => D-Glucose 6-phosphate + 2 Hydroxymethyl phenol  (cytosol)
   Genes: WP_014123874.1